Glycogen biosynthesis in Microlunatus flavus

Class: Glycan biosynthesis. Proteins placed by automatic annotation (unreviewed entries).

Member: glucose-1-phosphate adenylyltransferase (EC 2.7.7.27). Genes: glgC (SAMN05421756_107179, A0A1H9KEG7)
  alpha-D-glucose 1-phosphate + ATP + H(+) = ADP-alpha-D-glucose + diphosphate [RHEA:12120]
Member: maltokinase (EC 2.7.1.175). Genes: SAMN05421756_103156 (A0A1H9F546)
  D-maltose + ATP = alpha-maltose 1-phosphate + ADP + H(+) [RHEA:31915]
Other members. Genes: glgB (SAMN05421756_103155, A0A1H9F5C4)
